Glycine, serine, alanine, and threonine metabolism in Altererythrobacter xiamenensis CGMCC 1 12494
Subsystem of EMBL GEMs Altererythrobacter xiamenensis CGMCC 1 12494, a genome-scale metabolic model of Altererythrobacter xiamenensis CGMCC 1 12494. It holds 3 reactions and 3 genes.
The model file names no subsystems; reactions are grouped by the subsystem or pathway that their identifiers have in BiGG, VMH, KEGG or MetaCyc, so a group may be only a fragment of its pathway.

1. HSDx, EC 1.1.1.3
   L-Homoserine + NAD+ ⇌ L-Aspartate 4-semialdehyde + H+ + NADH  (cytosol)
   Genes: WP_086437356.1

2. L-allo-Threonine Aldolase, EC 4.1.2.5
   L-Allo-threonine → Acetaldehyde + Glycine  (cytosol)
   Genes: WP_086437333.1 or WP_086438486.1

3. Threonine aldolase, EC 4.1.2.5
   L-Threonine → Acetaldehyde + Glycine  (cytosol)
   Genes: WP_086437333.1 or WP_086438486.1

Genes: WP_086437356.1, WP_086437333.1, WP_086438486.1